Pathway: RNA polymerase - Methylibium sp. Pch-M
KEGG pathway metp03020
Organism: Methylibium sp. Pch-M (Prokaryotes > Bacteria > Betaproteobacteria > Methylibium)
The steps and any description are KEGG's general ones. This genome's genes are matched to them by orthology.
Only part of this genome's gene assignments is listed here.
Class: Genetic Information Processing > Transcription

## Genes
  C1M51_06930: DNA-directed RNA polymerase subunit alpha [K03040; EC 2.7.7.6]
  rpoB (C1M51_07105): DNA-directed RNA polymerase subunit beta [K03043; EC 2.7.7.6]
  rpoC (C1M51_07100): DNA-directed RNA polymerase subunit beta' [K03046; EC 2.7.7.6]
  C1M51_14525: DNA-directed RNA polymerase subunit omega [K03060; EC 2.7.7.6]
